Valine, leucine and isoleucine degradation - Chelonoidis abingdonii (Abingdon island giant tortoise)
KEGG pathway cabi00280
Organism: Chelonoidis abingdonii (Abingdon island giant tortoise) (Eukaryotes > Animals > Reptiles > Testudines)
Derived from the reference map by orthology, which does not show that the pathway is active here.
Class: Metabolism > Amino acid metabolism

Leucine degradation, leucine => acetoacetate + acetyl-CoA (module M00036, complete in this genome):
1. L-Leucine <=> 4-Methyl-2-oxopentanoate. L-Leucine + 2-Oxoglutarate <=> 4-Methyl-2-oxopentanoate + L-Glutamate (R01090, EC 2.6.1.42). Catalysed by branched-chain amino acid aminotransferase: BCAT1 (116820247), 116840044.
2. 4-Methyl-2-oxopentanoate + Enzyme N6-(lipoyl)lysine => [Dihydrolipoyllysine-residue (2-methylpropanoyl)transferase] S-(3-methylbutanoyl)dihydrolipoyllysine. 4-Methyl-2-oxopentanoate + Thiamin diphosphate <=> 3-Methyl-1-hydroxybutyl-ThPP + CO2 (R07601, EC 1.2.4.4). Catalysed by 2-oxoisovalerate dehydrogenase E1 component subunit alpha: BCKDHA (116833849), 116835326; 2-oxoisovalerate dehydrogenase E1 component subunit beta: BCKDHB (116828229). Then: 3-Methyl-1-hydroxybutyl-ThPP + Enzyme N6-(lipoyl)lysine <=> [Dihydrolipoyllysine-residue (2-methylpropanoyl)transferase] S-(3-methylbutanoyl)dihydrolipoyllysine + Thiamin diphosphate (R07602, EC 1.2.4.4). Catalysed by 2-oxoisovalerate dehydrogenase E1 component subunit alpha: BCKDHA, 116835326; 2-oxoisovalerate dehydrogenase E1 component subunit beta: BCKDHB.
3. [Dihydrolipoyllysine-residue (2-methylpropanoyl)transferase] S-(3-methylbutanoyl)dihydrolipoyllysine => 3-Methylbutanoyl-CoA + Enzyme N6-(dihydrolipoyl)lysine. 3-Methylbutanoyl-CoA + Enzyme N6-(dihydrolipoyl)lysine <=> CoA + [Dihydrolipoyllysine-residue (2-methylpropanoyl)transferase] S-(3-methylbutanoyl)dihydrolipoyllysine (R04097, EC 2.3.1.168). Catalysed by 2-oxoisovalerate dehydrogenase E2 component (dihydrolipoyl transacylase): DBT (116839193).
4. Enzyme N6-(dihydrolipoyl)lysine => Enzyme N6-(lipoyl)lysine. Enzyme N6-(dihydrolipoyl)lysine + NAD+ <=> Enzyme N6-(lipoyl)lysine + NADH + H+ (R07618, EC 1.8.1.4). Catalysed by dihydrolipoyl dehydrogenase: DLD (116838649).
5. From the product of step 3: 3-Methylbutanoyl-CoA => 3-Methylcrotonyl-CoA. 3-Methylbutanoyl-CoA + FAD <=> 3-Methylcrotonyl-CoA + FADH2 (R04095, EC 1.3.8.4, 1.3.8.7). Catalysed by acyl-CoA dehydrogenase: ACADM (116825853); isovaleryl-CoA dehydrogenase: IVD (116837808).
6. 3-Methylcrotonyl-CoA => 3-Methylglutaconyl-CoA. ATP + 3-Methylcrotonyl-CoA + HCO3- <=> ADP + Orthophosphate + 3-Methylglutaconyl-CoA (R04138, EC 6.4.1.4). Catalysed by 3-methylcrotonyl-CoA carboxylase alpha subunit: MCCC1 (116838550); 3-methylcrotonyl-CoA carboxylase beta subunit: MCCC2 (116818572), 116819867.
7. 3-Methylglutaconyl-CoA <=> (S)-3-Hydroxy-3-methylglutaryl-CoA. (S)-3-Hydroxy-3-methylglutaryl-CoA <=> 3-Methylglutaconyl-CoA + H2O (R02085, EC 4.2.1.18). Catalysed by methylglutaconyl-CoA hydratase: AUH (116828364).
8. (S)-3-Hydroxy-3-methylglutaryl-CoA => Acetoacetate. (S)-3-Hydroxy-3-methylglutaryl-CoA <=> Acetyl-CoA + Acetoacetate (R01360, EC 4.1.3.4). Catalysed by hydroxymethylglutaryl-CoA lyase: HMGCLL1 (116819412), HMGCL (116830218).

Propanoyl-CoA metabolism, propanoyl-CoA => succinyl-CoA (module M00741, complete in this genome):
1. Propanoyl-CoA => (S)-Methylmalonyl-CoA. ATP + Propanoyl-CoA + HCO3- <=> ADP + Orthophosphate + (S)-Methylmalonyl-CoA (R01859, EC 6.4.1.3). Catalysed by propionyl-CoA carboxylase alpha subunit: PCCA (116830439); propionyl-CoA carboxylase beta subunit: PCCB (116823882).
2. (S)-Methylmalonyl-CoA <=> (R)-Methylmalonyl-CoA. (R)-Methylmalonyl-CoA <=> (S)-Methylmalonyl-CoA (R02765, EC 5.1.99.1). Catalysed by methylmalonyl-CoA/ethylmalonyl-CoA epimerase: MCEE (116822293).
3. (R)-Methylmalonyl-CoA <=> Succinyl-CoA (R00833, EC 5.4.99.2). Catalysed by methylmalonyl-CoA mutase: MMUT (116837550).

Further reactions:
  3-Methyl-2-oxobutanoic acid + Thiamin diphosphate => 2-Methyl-1-hydroxypropyl-ThPP. 3-Methyl-2-oxobutanoic acid + Thiamin diphosphate <=> 2-Methyl-1-hydroxypropyl-ThPP + CO2 (R07599, EC 1.2.4.4). Catalysed by 2-oxoisovalerate dehydrogenase E1 component subunit alpha: BCKDHA, 116835326; 2-oxoisovalerate dehydrogenase E1 component subunit beta: BCKDHB.
  2-Methyl-1-hydroxypropyl-ThPP + Enzyme N6-(lipoyl)lysine <=> [Dihydrolipoyllysine-residue (2-methylpropanoyl)transferase] S-(2-methylpropanoyl)dihydrolipoyllysine + Thiamin diphosphate (R07600, EC 1.2.4.4). Catalysed by 2-oxoisovalerate dehydrogenase E1 component subunit alpha: BCKDHA, 116835326; 2-oxoisovalerate dehydrogenase E1 component subunit beta: BCKDHB.
  (S)-3-Methyl-2-oxopentanoic acid + Thiamin diphosphate => 2-Methyl-1-hydroxybutyl-ThPP. (S)-3-Methyl-2-oxopentanoic acid + Thiamin diphosphate <=> 2-Methyl-1-hydroxybutyl-ThPP + CO2 (R07603, EC 1.2.4.4). Catalysed by 2-oxoisovalerate dehydrogenase E1 component subunit alpha: BCKDHA, 116835326; 2-oxoisovalerate dehydrogenase E1 component subunit beta: BCKDHB.
  Enzyme N6-(lipoyl)lysine + 2-Methyl-1-hydroxybutyl-ThPP => [Dihydrolipoyllysine-residue (2-methylpropanoyl)transferase] S-(2-methylbutanoyl)dihydrolipoyllysine + Thiamin diphosphate. 2-Methyl-1-hydroxybutyl-ThPP + Enzyme N6-(lipoyl)lysine <=> [Dihydrolipoyllysine-residue (2-methylpropanoyl)transferase] S-(2-methylbutanoyl)dihydrolipoyllysine + Thiamin diphosphate (R07604, EC 1.2.4.4). Catalysed by 2-oxoisovalerate dehydrogenase E1 component subunit alpha: BCKDHA, 116835326; 2-oxoisovalerate dehydrogenase E1 component subunit beta: BCKDHB.
  [Dihydrolipoyllysine-residue (2-methylpropanoyl)transferase] S-(2-methylbutanoyl)dihydrolipoyllysine => (S)-2-Methylbutanoyl-CoA + Enzyme N6-(dihydrolipoyl)lysine. (S)-2-Methylbutanoyl-CoA + Enzyme N6-(dihydrolipoyl)lysine <=> CoA + [Dihydrolipoyllysine-residue (2-methylpropanoyl)transferase] S-(2-methylbutanoyl)dihydrolipoyllysine (R03174, EC 2.3.1.168). Catalysed by 2-oxoisovalerate dehydrogenase E2 component (dihydrolipoyl transacylase): DBT.
  (S)-2-Methylbutanoyl-CoA => 2-Methylbut-2-enoyl-CoA. (S)-2-Methylbutanoyl-CoA + Acceptor <=> 2-Methylbut-2-enoyl-CoA + Reduced acceptor (R03172, EC 1.3.8.1, 1.3.8.5, 1.3.8.7). Catalysed by butyryl-CoA dehydrogenase: ACADS (116820927); acyl-CoA dehydrogenase: ACADM; short-chain 2-methylacyl-CoA dehydrogenase: ACADSB (116834432).
  2-Methylbut-2-enoyl-CoA => (2S,3S)-3-Hydroxy-2-methylbutanoyl-CoA. (2S,3S)-3-Hydroxy-2-methylbutanoyl-CoA <=> 2-Methylbut-2-enoyl-CoA + H2O (R04204, EC 4.2.1.17). Catalysed by enoyl-CoA hydratase: ECHS1 (116834398); enoyl-CoA hydratase / 3-hydroxyacyl-CoA dehydrogenase / 3,2-trans-enoyl-CoA isomerase: EHHADH (116815340); enoyl-CoA hydratase / long-chain 3-hydroxyacyl-CoA dehydrogenase: HADHA (116823900).
  (2S,3S)-3-Hydroxy-2-methylbutanoyl-CoA <=> 2-Methylacetoacetyl-CoA. (2S,3S)-3-Hydroxy-2-methylbutanoyl-CoA + NAD+ <=> 2-Methylacetoacetyl-CoA + NADH + H+ (R04203, EC 1.1.1.178, 1.1.1.35). Catalysed by 3-hydroxyacyl-CoA dehydrogenase: HADH (116837672); enoyl-CoA hydratase / 3-hydroxyacyl-CoA dehydrogenase / 3,2-trans-enoyl-CoA isomerase: EHHADH; 3-hydroxyacyl-CoA dehydrogenase / 3-hydroxy-2-methylbutyryl-CoA dehydrogenase: HSD17B10 (116818886).
  2-Methylacetoacetyl-CoA => Propanoyl-CoA + Acetyl-CoA. Propanoyl-CoA + Acetyl-CoA <=> CoA + 2-Methylacetoacetyl-CoA (R00927, EC 2.3.1.16). Catalysed by acetyl-CoA acyltransferase 2: ACAA2 (116817764); acetyl-CoA acyltransferase: HADHB (116823898); acetyl-CoA acyltransferase 1: ACAA1 (116827889).
  Acetyl-CoA <=> Acetoacetyl-CoA. 2 Acetyl-CoA <=> CoA + Acetoacetyl-CoA (R00238, EC 2.3.1.16, 2.3.1.9). Catalysed by acetyl-CoA C-acetyltransferase: ACAT2 (116820290), ACAT1 (116830985); acetyl-CoA acyltransferase 2: ACAA2; acetyl-CoA acyltransferase: HADHB; acetyl-CoA acyltransferase 1: ACAA1.
  Acetyl-CoA + Acetoacetyl-CoA => (S)-3-Hydroxy-3-methylglutaryl-CoA. (S)-3-Hydroxy-3-methylglutaryl-CoA + CoA <=> Acetyl-CoA + H2O + Acetoacetyl-CoA (R01978, EC 2.3.3.10). Catalysed by hydroxymethylglutaryl-CoA synthase: HMGCS2 (116823632), HMGCS1 (116825096).
  [Dihydrolipoyllysine-residue (2-methylpropanoyl)transferase] S-(2-methylpropanoyl)dihydrolipoyllysine => 2-Methylpropanoyl-CoA + Enzyme N6-(dihydrolipoyl)lysine. 2-Methylpropanoyl-CoA + Enzyme N6-(dihydrolipoyl)lysine <=> CoA + [Dihydrolipoyllysine-residue (2-methylpropanoyl)transferase] S-(2-methylpropanoyl)dihydrolipoyllysine (R02662, EC 2.3.1.168). Catalysed by 2-oxoisovalerate dehydrogenase E2 component (dihydrolipoyl transacylase): DBT.
  2-Methylpropanoyl-CoA => 2-Methylprop-2-enoyl-CoA. 2-Methylpropanoyl-CoA + Acceptor <=> 2-Methylprop-2-enoyl-CoA + Reduced acceptor (R02661, EC 1.3.8.1, 1.3.8.5, 1.3.8.7, 1.3.99.-). Catalysed by butyryl-CoA dehydrogenase: ACADS; acyl-CoA dehydrogenase: ACADM; short-chain 2-methylacyl-CoA dehydrogenase: ACADSB; isobutyryl-CoA dehydrogenase: ACAD8 (116837744).
  2-Methylprop-2-enoyl-CoA => (S)-3-Hydroxyisobutyryl-CoA. 2-Methylprop-2-enoyl-CoA + H2O <=> (S)-3-Hydroxyisobutyryl-CoA (R04224, EC 4.2.1.17). Catalysed by enoyl-CoA hydratase: ECHS1; enoyl-CoA hydratase / 3-hydroxyacyl-CoA dehydrogenase / 3,2-trans-enoyl-CoA isomerase: EHHADH; enoyl-CoA hydratase / long-chain 3-hydroxyacyl-CoA dehydrogenase: HADHA.
  (S)-3-Hydroxyisobutyryl-CoA => (S)-3-Hydroxyisobutyrate. (S)-3-Hydroxyisobutyryl-CoA + H2O <=> CoA + (S)-3-Hydroxyisobutyrate (R05064, EC 3.1.2.4). Catalysed by 3-hydroxyisobutyryl-CoA hydrolase: HIBCH (116815189).
  (S)-3-Hydroxyisobutyrate <=> (S)-Methylmalonate semialdehyde. (S)-3-Hydroxyisobutyrate + NAD+ <=> (S)-Methylmalonate semialdehyde + NADH + H+ (R05066, EC 1.1.1.31). Catalysed by 3-hydroxyisobutyrate dehydrogenase: HIBADH (116820982).
  (S)-Methylmalonate semialdehyde => Methylmalonate. (S)-Methylmalonate semialdehyde + NAD+ + H2O <=> Methylmalonate + NADH + H+ (R03869, EC 1.2.1.3). Catalysed by aldehyde dehydrogenase (NAD+): ALDH3A2 (116827924), ALDH2 (116836705), ALDH16A1 (116840049); aldehyde dehydrogenase family 9 member A1: ALDH9A1 (116839902); aldehyde dehydrogenase family 7 member A1: ALDH7A1 (116835602).
  Methylmalonate => (R)-Methylmalonyl-CoA. Methylmalonate + CoA + ATP <=> (R)-Methylmalonyl-CoA + AMP + Diphosphate (R03383, EC 6.2.1.-). Catalysed by malonyl-CoA/methylmalonyl-CoA synthetase: ACSF3 (116815661).
  (S)-Methylmalonate semialdehyde => Methylmalonate. Methylmalonate + Hydrogen peroxide <=> (S)-Methylmalonate semialdehyde + Oxygen + H2O (R03871, EC 1.2.3.1). Catalysed by aldehyde oxidase: 116836083, 116836084.
  3-Methylcrotonyl-CoA <=> 3-Hydroxyisovaleryl-CoA. 3-Hydroxyisovaleryl-CoA <=> 3-Methylcrotonyl-CoA + H2O (R04137, EC 4.2.1.17). Catalysed by enoyl-CoA hydratase: ECHS1; enoyl-CoA hydratase / 3-hydroxyacyl-CoA dehydrogenase / 3,2-trans-enoyl-CoA isomerase: EHHADH; enoyl-CoA hydratase / long-chain 3-hydroxyacyl-CoA dehydrogenase: HADHA.
  Acetoacetate <=> Acetoacetyl-CoA. Succinyl-CoA + Acetoacetate <=> Succinate + Acetoacetyl-CoA (R00410, EC 2.8.3.5). Catalysed by 3-oxoacid CoA-transferase: OXCT1 (116820478).
  Acetoacetate => Acetoacetyl-CoA. ATP + Acetoacetate + CoA <=> AMP + Diphosphate + Acetoacetyl-CoA (R01357, EC 6.2.1.16). Catalysed by acetoacetyl-CoA synthetase: AACS (116831310).
  L-Valine <=> 3-Methyl-2-oxobutanoic acid. L-Valine + 2-Oxoglutarate <=> 3-Methyl-2-oxobutanoic acid + L-Glutamate (R01214, EC 2.6.1.42). Catalysed by branched-chain amino acid aminotransferase: BCAT1, 116840044.
  (R)-3-Amino-2-methylpropanoate <=> 2-Methyl-3-oxopropanoate. (R)-3-Amino-2-methylpropanoate + Pyruvate <=> 2-Methyl-3-oxopropanoate + L-Alanine (R02050, EC 2.6.1.40). Catalysed by alanine-glyoxylate transaminase / (R)-3-amino-2-methylpropionate-pyruvate transaminase: AGXT2 (116833368).
  2-Methyl-3-oxopropanoate => Propanoyl-CoA. 2-Methyl-3-oxopropanoate + CoA + NAD+ <=> Propanoyl-CoA + CO2 + NADH + H+ (R00922, EC 1.2.1.27). Catalysed by malonate-semialdehyde dehydrogenase (acetylating) / methylmalonate-semialdehyde dehydrogenase: ALDH6A1 (116837501).
  L-Isoleucine => (S)-3-Methyl-2-oxopentanoic acid. L-Isoleucine + H2O + Oxygen <=> (S)-3-Methyl-2-oxopentanoic acid + Ammonia + Hydrogen peroxide (R02197, EC 1.4.3.2). Catalysed by L-amino-acid oxidase: 116819430, 116820392, 116820393, 116820394.
  L-Isoleucine <=> (S)-3-Methyl-2-oxopentanoic acid. L-Isoleucine + 2-Oxoglutarate <=> (S)-3-Methyl-2-oxopentanoic acid + L-Glutamate (R02199, EC 2.6.1.42). Catalysed by branched-chain amino acid aminotransferase: BCAT1, 116840044.
  L-3-Aminoisobutanoate <=> (S)-Methylmalonate semialdehyde. L-3-Aminoisobutanoate + 2-Oxoglutarate <=> (S)-Methylmalonate semialdehyde + L-Glutamate (R04188, EC 2.6.1.22). Catalysed by 4-aminobutyrate aminotransferase / (S)-3-amino-2-methylpropionate transaminase: ABAT (116818284).

Modules complete in this genome:
  Leucine degradation, leucine => acetoacetate + acetyl-CoA (M00036)
  Propanoyl-CoA metabolism, propanoyl-CoA => succinyl-CoA (M00741)
